Two-component system - Entomomonas moraniae
KEGG pathway emo02020
Organism: Entomomonas moraniae (Prokaryotes > Bacteria > other Gammaproteobacteria > Entomomonas)
Derived from the reference map by orthology, which does not show that the pathway is active here.
Class: Environmental Information Processing > Signal transduction

[Interactions and regulation (reference wiring, genes placed by orthology)]
Orthophosphate is linked to phoR (relation type not given).
phoR activates phoB by phosphorylation.
phoB induces expression of DM558_10045 [ALP].
Nitrate/Nitrite is linked to DM558_06635 [narX] (relation type not given).
DM558_06635 [narX] activates DM558_06640 [narL] by phosphorylation.
DM558_06640 [narL] induces expression of DM558_06660 [narG], narH, narJ and narI.
Magnesium cation is linked to DM558_03115 [phoQ] (relation type not given).
DM558_03115 [phoQ] activates DM558_03110 [phoP] by phosphorylation.
DM558_03110 [phoP] induces expression of DM558_02505 [phoN].
Polymyxin B is linked to DM558_03115 [phoQ] (relation type not given).
Potassium cation is linked to DM558_13865 [envZ] (relation type not given).
DM558_13865 [envZ] activates ompR by phosphorylation.
creC activates creB by phosphorylation.
Copper is linked to DM558_06715 [cusS] (relation type not given).
DM558_06715 [cusS] activates DM558_06710 [cusR] by phosphorylation.
DM558_06710 [cusR] induces expression of DM558_06735 [cusC], DM558_06730 [cusF], DM558_06725 [cusB] and DM558_06720 [cusA].
DM558_04465 [evgS] activates DM558_04470 [evgA] by phosphorylation.
L-Noradrenaline/L-Adrenaline activates qseC.
qseC activates DM558_14130 [qseB] by phosphorylation.
Potassium cation activates DM558_01300 [kdpD].
DM558_01300 [kdpD] activates DM558_01305 [kdpE] by phosphorylation.
DM558_01305 [kdpE] induces expression of kdpA, kdpB, kdpC and DM558_01280 [kdpF].
Nitrogen is linked to DM558_07305 [glnL] (relation type not given).
DM558_07305 [glnL] activates ntrC by phosphorylation.
ntrC induces expression of DM558_10400 [glnA].
DM558_00220 [pilS] activates the complex of DM558_00215 [pilR] + DM558_00115 [rpoN] by phosphorylation.
The complex of DM558_00215 [pilR] + DM558_00115 [rpoN] induces expression of DM558_01180 [pilA]/DM558_11815 [pilA]/DM558_13060 [pilA].
L-Noradrenaline/L-Adrenaline is linked to qseC (relation type not given).
The complex of DM558_10930 [pilJ] + DM558_10925 [chpA] + DM558_10935 [pilI] activates DM558_10945 [pilG] and DM558_10940 [pilH] by phosphorylation.
Citrate is linked to DM558_13230 [dpiB] (relation type not given).
DM558_13230 [dpiB] activates DM558_13225 [dpiA] by phosphorylation.
DM558_13225 [dpiA] induces expression of citC, citD, DM558_13260 [citE], citF, citX and citG.
DM558_03800 [regB] activates DM558_03805 [regA] by phosphorylation.
DM558_03805 [regA] induces expression of DM558_08460 [cydA]/DM558_10390 [cydA], cydB and cydX.

[Genes]
phoR (DM558_05510): phosphate regulon sensor histidine kinase PhoR [K07636; EC 2.7.13.3]
phoB (DM558_05515): phosphate regulon transcriptional regulatory protein PhoB [K07657]
DM558_10045: alkaline phosphatase [K01077; EC 3.1.3.1]
pstS (DM558_05540): phosphate ABC transporter substrate-binding protein PstS [K02040]
DM558_03115: HAMP domain-containing protein [K07637; EC 2.7.13.3]
DM558_03110: response regulator [K07660]
DM558_02505: phosphatase PAP2 family protein [K09474; EC 3.1.3.2]
DM558_13865: HAMP domain-containing protein [K07638; EC 2.7.13.3]
ompR (DM558_13860): two-component system response regulator OmpR [K07659]
DM558_12690: DNA-binding response regulator [K07662]
DM558_04195: sensor histidine kinase [K07639; EC 2.7.13.3]
creC (DM558_14180): two-component system sensor histidine kinase CreC [K07641; EC 2.7.13.3]
creB (DM558_14185): two-component system response regulator CreB [K07663]
mdtA (DM558_04280): MdtA/MuxA family multidrug efflux RND transporter periplasmic adaptor subunit [K07799]
DM558_07465: efflux RND transporter periplasmic adaptor subunit [K07799]
mdtB (DM558_04285): MdtB/MuxB family multidrug efflux RND transporter permease subunit [K07788]
DM558_07460: acriflavine resistance protein B [K07788]
DM558_04290: acriflavine resistance protein B [K07789]
DM558_06715: HAMP domain-containing protein [K07644; EC 2.7.13.3]
DM558_06710: response regulator [K07665]
DM558_06735: efflux transporter outer membrane subunit [K07796]
DM558_06730: copper-binding protein [K07810]
DM558_06725: efflux RND transporter periplasmic adaptor subunit [K07798]
DM558_06720: CusA/CzcA family heavy metal efflux RND transporter [K07787]
qseC (DM558_14125): two-component system sensor histidine kinase QseC [K07645; EC 2.7.13.3]
DM558_14130: response regulator [K07666]
DM558_01300: sensor histidine kinase KdpD [K07646; EC 2.7.13.3]
DM558_01305: response regulator [K07667]
kdpA (DM558_01285): potassium-transporting ATPase subunit KdpA [K01546]
kdpB (DM558_01290): K(+)-transporting ATPase subunit B [K01547; EC 7.2.2.6]
kdpC (DM558_01295): potassium-transporting ATPase subunit KdpC [K01548]
DM558_01280: potassium-transporting ATPase subunit F [K01545]
dnaA (DM558_12460): chromosomal replication initiator protein DnaA [K02313]
mprF (DM558_00975): bifunctional lysylphosphatidylglycerol flippase/synthetase MprF [K14205; EC 2.3.2.3]
DM558_04895: porin [K18093; EC 3.4.21.-]
DM558_08630: outer membrane porin, OprD family [K18093; EC 3.4.21.-]
DM558_10055: porin [K18093; EC 3.4.21.-]
DM558_11635: vancomycin resistance protein [K18346]
DM558_09120: TonB-dependent siderophore receptor [K19611]
DM558_13230: GHKL domain-containing protein [K07700; EC 2.7.13.3]
DM558_13225: response regulator [K07702]
citC (DM558_13250): [citrate (pro-3S)-lyase] ligase [K01910; EC 6.2.1.22]
citD (DM558_13255): citrate lyase acyl carrier protein [K01646]
DM558_13260: citrate lyase subunit beta [K01644; EC 4.1.3.34]
citF (DM558_13265): citrate lyase subunit alpha [K01643; EC 2.8.3.10]
citX (DM558_13270): citrate lyase holo-[acyl-carrier protein] synthase [K05964; EC 2.7.7.61]
citG (DM558_13275): triphosphoribosyl-dephospho-CoA synthase CitG [K05966; EC 2.4.2.52]
DM558_07200: NAD-dependent malic enzyme [K00027; EC 1.1.1.38]
DM558_06635: HAMP domain-containing protein [K07673; EC 2.7.13.3]
DM558_06640: DNA-binding response regulator [K07684]
DM558_06660: nitrate reductase subunit alpha [K00370; EC 1.7.5.1, 1.7.99.-]
narH (DM558_06665): nitrate reductase subunit beta [K00371; EC 1.7.5.1, 1.7.99.-]
narI (DM558_06675): respiratory nitrate reductase subunit gamma [K00374; EC 1.7.5.1, 1.7.99.-]
narJ (DM558_06670): nitrate reductase molybdenum cofactor assembly chaperone [K00373]
csrA (DM558_06585): carbon storage regulator [K03563]
DM558_04465: response regulator [K07679; EC 2.7.13.3]
DM558_04470: DNA-binding response regulator [K07690]
DM558_01270: molecular chaperone [K07346]
DM558_01265: fimbrial biogenesis outer membrane usher protein [K07347]
DM558_04450: fimbrial biogenesis outer membrane usher protein [K07347]
DM558_06770: fimbrial biogenesis outer membrane usher protein [K07347]
DM558_08205: fimbrial biogenesis outer membrane usher protein [K07347]
DM558_08085: [protein-PII] uridylyltransferase [K00990; EC 2.7.7.59]
DM558_07305: nitrogen regulation protein NR(II) [K07708; EC 2.7.13.3]
ntrC (DM558_07310): nitrogen regulation protein NR(I) [K07712]
DM558_10400: glutamate--ammonia ligase [K01915; EC 6.3.1.2]
DM558_15560: sigma-54-dependent Fis family transcriptional regulator [K07713]
DM558_00840: acetyl-CoA C-acetyltransferase [K00626; EC 2.3.1.9]
DM558_06790: MFS transporter [K11382]
DM558_05140: dicarboxylate/amino acid:cation symporter [K11103]
DM558_00220: sensor histidine kinase [K02668; EC 2.7.13.3]
DM558_00215: sigma-54-dependent Fis family transcriptional regulator [K02667]
DM558_00115: RNA polymerase factor sigma-54 [K03092]
DM558_01180: prepilin-type N-terminal cleavage/methylation domain-containing protein [K02650]
DM558_11815: pilin [K02650]
DM558_13060: prepilin-type N-terminal cleavage/methylation domain-containing protein [K02650]
DM558_10930: methyl-accepting chemotaxis protein [K02660]
DM558_10935: purine-binding chemotaxis protein CheW [K02659]
DM558_10925: response regulator [K06596]
DM558_10945: response regulator [K02657]
DM558_10940: response regulator [K02658]
DM558_10920: hypothetical protein [K06598]
DM558_11830: cAMP-activated global transcriptional regulator CRP [K10914]
DM558_03800: sensor histidine kinase [K15011; EC 2.7.13.3]
DM558_03805: DNA-binding response regulator [K15012]
DM558_08460: cytochrome bd-I ubiquinol oxidase subunit CydA [K00425; EC 7.1.1.7]
DM558_10390: cytochrome ubiquinol oxidase subunit I [K00425; EC 7.1.1.7]
cydB (DM558_08445): cytochrome d ubiquinol oxidase subunit II [K00426; EC 7.1.1.7]
cydB (DM558_08455): cytochrome d ubiquinol oxidase subunit II [K00426; EC 7.1.1.7]
cydB (DM558_10385): cytochrome d ubiquinol oxidase subunit II [K00426; EC 7.1.1.7]
cydX (DM558_08450): cytochrome bd-I oxidase subunit CydX [K00424; EC 7.1.1.7]
DM558_11300: channel protein TolC [K12340]
DM558_00915: low molecular weight phosphotyrosine protein phosphatase [K25307; EC 3.1.3.48]
